Ribosome 30S subunit in Marivivens LCG002

Genome GCF_030264275.1 (Alphaproteobacteria); 21 of 21 orthologous groups present.

- RpsA, Ribosomal protein S1 (COG0539): QQG91_RS11995 (WP_285772351.1, 553 aa)
- RpsB, Ribosomal protein S2 (COG0052): QQG91_RS06580 (WP_285772171.1, 256 aa)
- RpsC, Ribosomal protein S3 (COG0092): QQG91_RS01195 (WP_285771161.1, 233 aa)
- RpsD, Ribosomal protein S4 or related protein (COG0522): QQG91_RS10625 (WP_285770202.1, 206 aa)
- RpsE, Ribosomal protein S5 (COG0098): QQG91_RS01255 (WP_285771172.1, 187 aa)
- RpsF, Ribosomal protein S6 (COG0360): QQG91_RS07600 (WP_285772331.1, 117 aa)
- RpsG, Ribosomal protein S7 (COG0049): QQG91_RS01140 (WP_285771151.1, 156 aa)
- RpsH, Ribosomal protein S8 (COG0096): QQG91_RS01240 (WP_285771169.1, 130 aa)
- RpsI, Ribosomal protein S9 (COG0103): QQG91_RS06520 (WP_285772159.1, 162 aa)
- RpsJ, Ribosomal protein S10 (COG0051): QQG91_RS01155 (WP_285771153.1, 103 aa)
- RpsK, Ribosomal protein S11 (COG0100): QQG91_RS01285 (WP_085786913.1, 130 aa)
- RpsL, Ribosomal protein S12 (COG0048): QQG91_RS01135 (WP_285771150.1, 123 aa)
- RpsM, Ribosomal protein S13 (COG0099): QQG91_RS01280 (WP_285771177.1, 122 aa)
- RpsN, Ribosomal protein S14 (COG0199): QQG91_RS01235 (WP_285771168.1, 101 aa)
- RpsO, Ribosomal protein S15P/S13E (COG0184): QQG91_RS13330 (WP_285770705.1, 89 aa)
- RpsP, Ribosomal protein S16 (COG0228): QQG91_RS12470 (WP_285770551.1, 116 aa)
- RpsQ, Ribosomal protein S17 (COG0186): QQG91_RS01215 (WP_285771165.1, 76 aa)
- RpsR, Ribosomal protein S18 (COG0238): QQG91_RS07605 (WP_285769626.1, 75 aa)
- RpsS, Ribosomal protein S19 (COG0185): QQG91_RS01185 (WP_285771159.1, 92 aa)
- RpsT, Ribosomal protein S20 (COG0268): QQG91_RS14510 (WP_285770933.1, 87 aa)
- RpsU, Ribosomal protein S21 (COG0828): QQG91_RS08570 (WP_285769813.1, 66 aa), QQG91_RS12695 (WP_285770593.1, 68 aa)
